Pathway: Folate biosynthesis - Streptomyces qinzhouensis
KEGG pathway sqz00790
Organism: Streptomyces qinzhouensis (Prokaryotes > Bacteria > Actinomycetota > Streptomyces)
Genes are placed on KEGG's reference pathway by orthology. The organism may not use every step.
Class: Metabolism > Metabolism of cofactors and vitamins

Tetrahydrofolate biosynthesis, GTP => THF (module M00126, partly present):
Step 1: GTP => Formamidopyrimidine nucleoside triphosphate. GTP + H2O <=> Formamidopyrimidine nucleoside triphosphate (R00428, EC 3.5.4.16). Catalysed by GTP cyclohydrolase IA: folE (FQU76_01200), folE (FQU76_19330).
Step 2: Formamidopyrimidine nucleoside triphosphate => 2,5-Diaminopyrimidine nucleoside triphosphate. Formamidopyrimidine nucleoside triphosphate + H2O <=> 2,5-Diaminopyrimidine nucleoside triphosphate + Formate (R05046, EC 3.5.4.16). Catalysed by GTP cyclohydrolase IA: folE.
Step 3: 2,5-Diaminopyrimidine nucleoside triphosphate <=> 2,5-Diamino-6-(5'-triphosphoryl-3',4'-trihydroxy-2'-oxopentyl)-amino-4-oxopyrimidine (R05048, EC 3.5.4.16). Catalysed by GTP cyclohydrolase IA: folE.
Step 4: 2,5-Diamino-6-(5'-triphosphoryl-3',4'-trihydroxy-2'-oxopentyl)-amino-4-oxopyrimidine => 7,8-Dihydroneopterin 3'-triphosphate. 7,8-Dihydroneopterin 3'-triphosphate + H2O <=> 2,5-Diamino-6-(5'-triphosphoryl-3',4'-trihydroxy-2'-oxopentyl)-amino-4-oxopyrimidine (R04639, EC 3.5.4.16). Catalysed by GTP cyclohydrolase IA: folE.
Step 5: 7,8-Dihydroneopterin 3'-triphosphate => Dihydroneopterin phosphate. Reaction R04638. No gene is listed for this step.
Step 6: Dihydroneopterin phosphate => 7,8-Dihydroneopterin. Reaction R04621. No gene is listed for this step.
Alternative to steps 5-6: 7,8-Dihydroneopterin 3'-triphosphate => 7,8-Dihydroneopterin. 7,8-Dihydroneopterin 3'-triphosphate + 3 H2O <=> 7,8-Dihydroneopterin + 3 Orthophosphate (R04620, EC 3.1.3.1). Catalysed by alkaline phosphatase D: FQU76_06935, FQU76_08155.
Step 7: 7,8-Dihydroneopterin => 6-(Hydroxymethyl)-7,8-dihydropterin. 7,8-Dihydroneopterin <=> Glycolaldehyde + 6-(Hydroxymethyl)-7,8-dihydropterin (R03504, EC 4.1.2.25). Catalysed by 7,8-dihydroneopterin aldolase/epimerase/oxygenase: folB (FQU76_19435).
Step 8: 6-(Hydroxymethyl)-7,8-dihydropterin => 6-Hydroxymethyl-7,8-dihydropterin diphosphate. ATP + 6-(Hydroxymethyl)-7,8-dihydropterin <=> AMP + 6-Hydroxymethyl-7,8-dihydropterin diphosphate (R03503, EC 2.7.6.3). Catalysed by 2-amino-4-hydroxy-6-hydroxymethyldihydropteridine diphosphokinase: folK (FQU76_19430).
Step 9: From the product of step 7: 6-(Hydroxymethyl)-7,8-dihydropterin => Dihydropteroate. 6-(Hydroxymethyl)-7,8-dihydropterin + 4-Aminobenzoate <=> Dihydropteroate + H2O (R03066, EC 2.5.1.15). Catalysed by dihydropteroate synthase: folP (FQU76_19445).
Step 10: From the product of step 8: 6-Hydroxymethyl-7,8-dihydropterin diphosphate => Dihydropteroate. 6-Hydroxymethyl-7,8-dihydropterin diphosphate + 4-Aminobenzoate <=> Diphosphate + Dihydropteroate (R03067, EC 2.5.1.15). Catalysed by dihydropteroate synthase: folP.
Step 11: Dihydropteroate => Dihydrofolate. ATP + Dihydropteroate + L-Glutamate <=> ADP + Orthophosphate + Dihydrofolate (R02237, EC 6.3.2.12, 6.3.2.17). Catalysed by dihydrofolate synthase / folylpolyglutamate synthase: FQU76_09475.
Step 12: Dihydrofolate <=> Tetrahydrofolate. Reaction R00936 or R00939. No gene is listed for this step.

PreQ1 biosynthesis, GTP => 7-Aminomethyl-7-deazaguanine (module M00988, partly present):
Step 1: GTP => Formamidopyrimidine nucleoside triphosphate. Reaction R00428 (folE), as in step 1 of module M00126.
Step 2: Formamidopyrimidine nucleoside triphosphate => 2,5-Diaminopyrimidine nucleoside triphosphate. Reaction R05046 (folE), as in step 2 of module M00126.
Step 3: 2,5-Diaminopyrimidine nucleoside triphosphate => 2,5-Diamino-6-(5'-triphosphoryl-3',4'-trihydroxy-2'-oxopentyl)-amino-4-oxopyrimidine. Reaction R05048 (folE), as in step 3 of module M00126.
Step 4: 2,5-Diamino-6-(5'-triphosphoryl-3',4'-trihydroxy-2'-oxopentyl)-amino-4-oxopyrimidine => 7,8-Dihydroneopterin 3'-triphosphate. Reaction R04639 (folE), as in step 4 of module M00126.
Step 5: 7,8-Dihydroneopterin 3'-triphosphate => 6-Carboxy-5,6,7,8-tetrahydropterin. 7,8-Dihydroneopterin 3'-triphosphate + H2O <=> 6-Carboxy-5,6,7,8-tetrahydropterin + Acetaldehyde + Triphosphate (R09959, EC 4.1.2.50). Catalysed by 6-pyruvoyltetrahydropterin/6-carboxytetrahydropterin synthase: FQU76_01225.
Step 6: 6-Carboxy-5,6,7,8-tetrahydropterin => 7-Carboxy-7-carbaguanine. 6-Carboxy-5,6,7,8-tetrahydropterin <=> 7-Carboxy-7-carbaguanine + Ammonia (R10002, EC 4.3.99.3). Catalysed by 7-carboxy-7-deazaguanine synthase: FQU76_01220.
Step 7: 7-Carboxy-7-carbaguanine => 7-Cyano-7-carbaguanine. 2 ATP + Ammonia + 7-Carboxy-7-carbaguanine <=> 2 AMP + 2 Diphosphate + 7-Cyano-7-carbaguanine (R09978, EC 6.3.4.20). Catalysed by 7-cyano-7-deazaguanine synthase: queC (FQU76_01230).
Step 8: 7-Cyano-7-carbaguanine => 7-Aminomethyl-7-carbaguanine. Reaction R07605. No gene is listed for this step.

Molybdenum cofactor biosynthesis, GTP => molybdenum cofactor (module M00880, partly present):
Step 1: GTP => (8S)-3',8-Cyclo-7,8-dihydroguanosine 5'-triphosphate. GTP + S-Adenosyl-L-methionine + Reduced acceptor <=> (8S)-3',8-Cyclo-7,8-dihydroguanosine 5'-triphosphate + 5'-Deoxyadenosine + L-Methionine + Acceptor (R09394, EC 4.1.99.22). Catalysed by GTP 3',8-cyclase: moaA (FQU76_05820).
Step 2: (8S)-3',8-Cyclo-7,8-dihydroguanosine 5'-triphosphate => Precursor Z. (8S)-3',8-Cyclo-7,8-dihydroguanosine 5'-triphosphate + H2O <=> Precursor Z + Diphosphate (R11372, EC 4.6.1.17). Catalysed by cyclic pyranopterin monophosphate synthase: moaC (FQU76_12705).
Step 3: Precursor Z => Molybdopterin. Precursor Z + 2 Thiocarboxy-[sulfur-carrier protein] <=> Molybdopterin + 2 Sulfur-carrier protein (R09395, EC 2.8.1.12). Catalysed by molybdopterin synthase catalytic subunit: FQU76_23105.
Step 4: Molybdopterin => Adenylated molybdopterin. Reaction R09726. No gene is listed for this step.
Step 5: Adenylated molybdopterin => Molybdoenzyme molybdenum cofactor. Adenylated molybdopterin + Molybdate <=> Molybdoenzyme molybdenum cofactor + AMP + H2O (R09735, EC 2.10.1.1). Catalysed by molybdopterin molybdotransferase: FQU76_12710, FQU76_16730.

Further reactions:
GTP => 2,5-Diamino-6-(5-phospho-D-ribosylamino)pyrimidin-4(3H)-one. GTP + 4 H2O <=> Formate + 2,5-Diamino-6-(5-phospho-D-ribosylamino)pyrimidin-4(3H)-one + 2 Orthophosphate (R00425, EC 3.5.4.25). Catalysed by 3,4-dihydroxy 2-butanone 4-phosphate synthase / GTP cyclohydrolase II: FQU76_04020.
7,8-Dihydroneopterin 3'-triphosphate => 6-Pyruvoyltetrahydropterin. 7,8-Dihydroneopterin 3'-triphosphate <=> 6-Pyruvoyltetrahydropterin + Triphosphate (R04286, EC 4.2.3.12). Catalysed by 6-pyruvoyltetrahydropterin/6-carboxytetrahydropterin synthase: FQU76_01225.
7,8-Dihydroneopterin => 7,8-Dihydroxanthopterin. 7,8-Dihydroneopterin + Oxygen <=> 7,8-Dihydroxanthopterin + Formate + Glycolaldehyde (R11037, EC 1.13.11.81). Catalysed by 7,8-dihydroneopterin aldolase/epimerase/oxygenase: folB.
7,8-Dihydroneopterin <=> 7,8-Dihydromonapterin (R11073, EC 5.1.99.8). Catalysed by 7,8-dihydroneopterin aldolase/epimerase/oxygenase: folB.
Tetrahydrofolate <=> THF-L-glutamate. ATP + Tetrahydrofolate + L-Glutamate <=> ADP + Orthophosphate + THF-L-glutamate (R00942, EC 6.3.2.17). Catalysed by dihydrofolate synthase / folylpolyglutamate synthase: FQU76_09475.
4a-Hydroxytetrahydrobiopterin => Dihydrobiopterin. 4a-Hydroxytetrahydrobiopterin <=> Dihydrobiopterin + H2O (R04734, EC 4.2.1.96). Catalysed by 4a-hydroxytetrahydrobiopterin dehydratase: FQU76_19140.
Chorismate => 4-Amino-4-deoxychorismate. Chorismate + L-Glutamine <=> 4-Amino-4-deoxychorismate + L-Glutamate (R01716, EC 2.6.1.85). Catalysed by para-aminobenzoate synthetase component II: FQU76_16575; para-aminobenzoate synthetase component I: FQU76_04490; para-aminobenzoate synthetase: pabB (FQU76_30645).
THF-polyglutamate <=> THF-polyglutamate. ATP + THF-polyglutamate(n) + L-Glutamate <=> ADP + Orthophosphate + THF-polyglutamate(n+1) (R04241, EC 6.3.2.17). Catalysed by dihydrofolate synthase / folylpolyglutamate synthase: FQU76_09475.
